Cell cycle organisation > cytokinesis > cell-plate formation > phragmoplastin-interacting factor (PHIP1)
Carica papaya, MapMan bin assignment (PLAZA 5.0)

Identifier: 13.4.2.7
Parent bin: Cell cycle organisation > cytokinesis > cell-plate formation

Genes assigned to this bin (1):
- Cpa.g.sc1.353
